A KEGG organism pathway
Organism: Myxococcus faecalis (Prokaryotes > Bacteria > Myxococcota > Myxococcus)
Derived from the reference map by orthology, which does not show that the pathway is active here.
Only part of this genome's gene assignments is listed here.

Reactions
- dTDP-4-oxo-6-deoxy-D-glucose <=> dTDP-4-dehydro-beta-L-rhamnose (R06514, EC 5.1.3.13). Catalysed by dTDP-4-dehydrorhamnose 3,5-epimerase: rfbC (VZP55_26645).
- D-Glucose 1-phosphate <=> D-Glucose 6-phosphate (R08639, EC 5.4.2.2). Catalysed by phosphoglucomutase: pgm (VZP55_25230).

This pathway is Streptomycin biosynthesis - Myxococcus faecalis.
KEGG pathway mfae00521
Class: Metabolism > Biosynthesis of other secondary metabolites

Streptomycin is an aminocyclitol-aminoglycoside antibiotic produced by Streptomyces griseus. Streptomycin consists of aminocyclitol (streptidine), 6-deoxyhexose (streptose), and N-methyl-L-glucosamine moieties, which are formed by independent biosynthetic pathways. All of the moieties are derived from D-glucose. The streptidine moiety is synthesized via myo-inositol, which is then oxidized at C-1 and transaminated to give scyllo-inosamine. After phosphorylation, the compound is transamidinated by arginine. The same procedure is repeated at the C-3 position. The streptose moiety is made from D-glucose via a dTDP-glucose pathway. The exact biosynthetic route for the N-methyl-L-glucosamine moiety is unknown, though the biosynthetic gene cluster have been proposed.

Modules complete in this genome
- dTDP-L-Rha biosynthesis, Glc-1P => dTDP-L-Rha (M00793)
